Glycogen biosynthesis in Lactovum miscens

Class: Glycan biosynthesis. Proteins placed by automatic annotation (unreviewed entries).

Member: glucose-1-phosphate adenylyltransferase (EC 2.7.7.27). Genes: glgC (HNQ37_000372, A0A841C7H1)
  alpha-D-glucose 1-phosphate + ATP + H(+) = ADP-alpha-D-glucose + diphosphate [RHEA:12120]
Member: starch synthase (EC 2.4.1.21). Genes: glgA (HNQ37_000374, A0A841C3V4)
  [(1->4)-alpha-D-glucosyl](n) + ADP-alpha-D-glucose = [(1->4)-alpha-D-glucosyl](n+1) + ADP + H(+) [RHEA:18189]
